AGORA2 Clostridium sporosphaeroides DSM 1294: Purine synthesis
Organism: Clostridium sporosphaeroides DSM 1294
11 reactions and 9 genes.

1. adenylsuccinate lyase (ADSL1r), EC 4.3.2.2
   N6-(1,2-Dicarboxyethyl)-AMP ⇌ AMP + Fumarate  (cytosol)
   Genes: 1121334.3.peg.705

2. adenylosuccinate lyase (ADSL2r), EC 4.3.2.2
   (S)-2-[5-Amino-1-(5-phospho-D-ribosyl)imidazole-4-carboxamido]succinate ⇌ 5-Amino-1-(5-Phospho-D-ribosyl)imidazole-4-carboxamide + Fumarate  (cytosol)
   Genes: 1121334.3.peg.705

3. Phosphoribosylaminoimidazolecarboxamide Formyltransferase (AICART), EC 2.1.2.3
   10-Formyltetrahydrofolate + 5-Amino-1-(5-Phospho-D-ribosyl)imidazole-4-carboxamide ⇌ 5-Formamido-1-(5-phospho-D-ribosyl)imidazole-4-carboxamide + 5,6,7,8-Tetrahydrofolate  (cytosol)
   Genes: 1121334.3.3183_12.peg

4. IMP Cyclohydrolase (IMPC), EC 2.1.2.3, 3.5.4.10
   H2O + IMP ⇌ 5-Formamido-1-(5-phospho-D-ribosyl)imidazole-4-carboxamide  (cytosol)
   Genes: 1121334.3.3183_12.peg

5. Glutamine Phosphoribosyldiphosphate Amidotransferase (GLUPRT), EC 2.4.2.14
   L-glutamine + H2O + 5-Phospho-alpha-D-ribose 1-diphosphate → L-glutamate + Diphosphate + 5-Phospho-beta-D-ribosylamine  (cytosol)
   Genes: 1121334.3.706.peg

6. phosphoribosylglycinamide synthetase (PRAGS), EC 6.3.4.13
   ATP + Glycine + 5-Phospho-beta-D-ribosylamine → ADP + N1-(5-Phospho-D-ribosyl)glycinamide + H+ + phosphate  (cytosol)
   Genes: 1121334.3.3182.peg

7. phosphoribosylglycinamide formyltransferase, irreversible (GARFTi), EC 2.1.2.2
   10-Formyltetrahydrofolate + N1-(5-Phospho-D-ribosyl)glycinamide → N2-Formyl-N1-(5-phospho-D-ribosyl)glycinamide + H+ + 5,6,7,8-Tetrahydrofolate  (cytosol)
   Genes: 1121334.3.3185_3.peg

8. Phosphoribosylformylglycinamidine Synthase (PRFGS), EC 6.3.5.3
   ATP + N2-Formyl-N1-(5-phospho-D-ribosyl)glycinamide + L-glutamine + H2O → ADP + 2-(Formamido)-N1-(5-phospho-D-ribosyl)acetamidine + L-glutamate + H+ + phosphate  (cytosol)
   Genes: 1121334.3.2427_5_6.peg or 1121334.3.2427_5_6.peg

9. phosphoribosylaminoimidazole synthase (PRAIS), EC 6.3.3.1
   ATP + 2-(Formamido)-N1-(5-phospho-D-ribosyl)acetamidine → ADP + 5-amino-1-(5-phospho-D-ribosyl)imidazole + 2 H+ + phosphate  (cytosol)
   Genes: 1121334.3.3186_8.peg

10. Phosphoribosylaminoimidazole carboxylase (AIRC4), EC 4.1.1.21
   5-amino-1-(5-phospho-D-ribosyl)imidazole + ATP + Bicarbonate → 5-amino-1-(5-phospho-D-ribosyl)imidazole-4-carboxylate + ADP + H+ + phosphate  (cytosol)
   Genes: 1121334.3.3187_22.peg

11. phosphoribosylaminoimidazolesuccinocarboxamide synthase (PRASCSi), EC 6.3.2.6
   5-amino-1-(5-phospho-D-ribosyl)imidazole-4-carboxylate + L-aspartate + ATP → (S)-2-[5-Amino-1-(5-phospho-D-ribosyl)imidazole-4-carboxamido]succinate + ADP + H+ + phosphate  (cytosol)
   Genes: 1121334.3.707_10.peg